Organism: Rattus norvegicus (translated from human by orthology)

Regulation collected from pathway and interaction resources:
- A0A0G2JSI8 regulates transcription of [this gene product] [HTRIdb; PMID 20610535]
- Epas1 regulates transcription of [this gene product] [PAZAR; PMID 20061373]
- Nr1i2 (Nuclear receptor subfamily 1 group I member 2) induces transcription of [this gene product] [HTRI, HTRIdb, DoRothEA confidence D; PMID 19129222]
- Binding partners, no direction known: Mpdz [DOMINO, HINT, Lit-BM-17, SPIKE; PMID 14516276, 11802782, 33961781]; Ptpn13 [DOMINO, SPIKE; PMID 14516276]

Target: Plekha2
Identifier: A0A8I5ZTX1